A KEGG organism pathway
Organism: Xiphophorus hellerii (green swordtail) (Eukaryotes > Animals > Fishes > other Teleostei)
The steps and any description are KEGG's general ones. This genome's genes are matched to them by orthology.

[Genes]
* dntt (116712604): DNA nucleotidylexotransferase [K00977; EC 2.7.7.31]
* poll (116720179): DNA polymerase lambda [K03512; EC 2.7.7.7, 4.2.99.-]
* polm (116724281): DNA polymerase mu [K03513; EC 2.7.7.7]
* prkdc (116711736): DNA-dependent protein kinase catalytic subunit [K06642; EC 2.7.11.1]
* lig4 (116716218): DNA ligase 4 [K10777; EC 6.5.1.1]
* mre11a (116707730): double-strand break repair protein MRE11 isoform X1 [K10865]
* rad50 (116728718): DNA repair protein RAD50 [K10866; EC 3.6.-.-]
* xrcc6 (116727040): ATP-dependent DNA helicase 2 subunit 1 [K10884]
* xrcc5 (116723264): ATP-dependent DNA helicase 2 subunit 2 [K10885]
* xrcc4 (116724755): DNA-repair protein XRCC4 [K10886]
* xrcc4 (116730140): DNA-repair protein XRCC4 [K10886]
* dclre1c (116736674): DNA cross-link repair 1C protein [K10887; EC 3.1.-.-]
* nhej1 (116716069): non-homologous end-joining factor 1 [K10980]

This pathway is Non-homologous end-joining - Xiphophorus hellerii (green swordtail).
KEGG pathway xhe03450
Class: Genetic Information Processing > Replication and repair
